Pathway: Aminobenzoate degradation - Thermococcus paralvinellae
KEGG pathway ths00627
Organism: Thermococcus paralvinellae (Prokaryotes > Archaea > Methanobacteriota > Thermococcus)
Derived from the reference map by orthology, which does not show that the pathway is active here.
Class: Metabolism > Xenobiotics biodegradation and metabolism

Reactions
Benzoyl phosphate => Benzoate. Benzoyl phosphate + H2O <=> Benzoate + Orthophosphate (R01421, EC 3.6.1.7). Catalysed by acylphosphatase: TES1_1525.
Phenol => 4-Hydroxybenzoate. 4-Hydroxybenzoate <=> Phenol + CO2 (R01238, EC 4.1.1.61). Catalysed by flavin prenyltransferase: TES1_0390.
